One subsystem of EMBL GEMs Ornithobacterium rhinotracheale DSM 15997, a genome-scale metabolic model of Ornithobacterium rhinotracheale DSM 15997: 4 reactions and 3 genes.
The model file names no subsystems; reactions are grouped by the subsystem or pathway that their identifiers have in BiGG, VMH, KEGG or MetaCyc, so a group may be only a fragment of its pathway.

- N-Acetyl-D-mannosamine + H2O + Phosphoenolpyruvate → N-Acetylneuraminate + Phosphate in the cytosol. N-Acetylneuraminate pyruvate-lyase (EC 2.5.1.56), no gene assigned.
- 2 Undecaprenyl-diphospho-N-acetylmuramoyl-(N-acetylglucosamine)-L-ala-D-glu-meso-2,6-diaminopimeloyl-D-ala-D-ala [cytosol] → 2 H+ [cytosol] + 2 Undecaprenyl diphosphate [cytosol] + Two linked disacharide pentapeptide murein units (uncrosslinked, middle of chain) [periplasm]. Murein polymerizing transglycosylase, encoded by ORNRH_RS02805 or ORNRH_RS05475.
- Two linked disacharide pentapeptide murein units (uncrosslinked, middle of chain) → D-Alanyl-D-alanine + Two disacharide linked murein units, pentapeptide corsslinked tripeptide (A2pm->A2pm) (middle of chain) in the periplasm. Murein crosslinking transpeptidase 1B:(A2pm->A2pm) (periplasm), encoded by ORNRH_RS04125.
- H2O + Two disacharide linked murein units, pentapeptide corsslinked tripeptide (A2pm->A2pm) (middle of chain) → D-Alanyl-D-alanine + Two disacharide linked murein units, tripeptide crosslinked tripeptide (A2pm->A2pm) (middle of chain) in the periplasm. Murein L,D-carboxypeptidase (murein5px3p) (periplasm) (EC 3.4.17.13), no gene assigned.

Genes: ORNRH_RS04125, ORNRH_RS02805, ORNRH_RS05475

Subsystem: Murein Biosynthesis